DNA replication in Acidianus manzaensis

Class: Genetic information processing. Proteins placed by automatic annotation (unreviewed entries).

Member: ribonucleoside-diphosphate reductase (EC 1.17.4.1). Genes: B6F84_11365 (A0A1W6K205)
  a 2'-deoxyribonucleoside 5'-diphosphate + [thioredoxin]-disulfide + H2O = a ribonucleoside 5'-diphosphate + [thioredoxin]-dithiol [RHEA:23252]
